A KEGG organism pathway
Organism: Aquitalea sp. USM4 (Prokaryotes > Bacteria > Betaproteobacteria > Aquitalea)
Derived from the reference map by orthology, which does not show that the pathway is active here.

## Reactions
2,5-Dichloro-carboxymethylenebut-2-en-4-olide => 2,5-Dichloro-4-oxohex-2-enedioate. 2,5-Dichloro-carboxymethylenebut-2-en-4-olide + H2O <=> 2,5-Dichloro-4-oxohex-2-enedioate (R06835, EC 3.1.1.45). Catalysed by carboxymethylenebutenolidase: DKK66_15240.
cis-2-Chloro-4-carboxymethylenebut-2-en-1,4-olide => 2-Chloromaleylacetate. cis-2-Chloro-4-carboxymethylenebut-2-en-1,4-olide + H2O <=> 2-Chloromaleylacetate (R05511, EC 3.1.1.45). Catalysed by carboxymethylenebutenolidase: DKK66_15240.
trans-4-Carboxymethylenebut-2-en-4-olide => 2-Maleylacetate. trans-4-Carboxymethylenebut-2-en-4-olide + H2O <=> 2-Maleylacetate (R06838, EC 3.1.1.45). Catalysed by carboxymethylenebutenolidase: DKK66_15240.
cis-4-Carboxymethylenebut-2-en-4-olide => 2-Maleylacetate. cis-4-Carboxymethylenebut-2-en-4-olide + H2O <=> 2-Maleylacetate (R03893, EC 3.1.1.45). Catalysed by carboxymethylenebutenolidase: DKK66_15240.
Protoanemonin => cis-Acetylacrylate. Protoanemonin + H2O <=> cis-Acetylacrylate (R05510, EC 3.1.1.45). Catalysed by carboxymethylenebutenolidase: DKK66_15240.
2,3,5-Trichlorodienelactone => 2,3,5-Trichloromaleylacetate. 2,3,5-Trichlorodienelactone + H2O <=> 2,3,5-Trichloromaleylacetate (R09136, EC 3.1.1.45). Catalysed by carboxymethylenebutenolidase: DKK66_15240.

## Compounds on the reference map, across all species
CO2; Succinate; Catechol; Phenol; Glycolate; Hydroquinone; 2-Hydroxymuconate semialdehyde; Benzene; 4-Chlorophenol; 2-Maleylacetate; 4-Chlorocatechol; Pentachlorophenol; 2,4-Dichlorophenol; Benzene-1,2,4-triol; 3,5-Dichlorocatechol; Tetrachlorohydroquinone; 2-Chloro-cis,cis-muconate; 3-Chloro-cis,cis-muconate; 2,4-Dichlorophenoxyacetate; 2,4-Dichloro-cis,cis-muconate; cis-1,2-Dihydrobenzene-1,2-diol; cis-4-Carboxymethylenebut-2-en-4-olide; 2-Chloro-2,5-dihydro-5-oxofuran-2-acetate; cis-2-Chloro-4-carboxymethylenebut-2-en-1,4-olide; trans-2-Chloro-4-carboxymethylenebut-2-en-1,4-olide; 3-Chlorocatechol; 6-Chlorobenzene-1,2,4-triol; 2-Chloromaleylacetate; 1,2,4-Trichlorobenzene; gamma-Pentachlorocyclohexene; 1,3,4,6-Tetrachloro-1,4-cyclohexadiene; 2,4,5-Trichloro-2,5-cyclohexadiene-1-ol; 2,5-Dichloro-2,5-cyclohexadiene-1,4-diol; 2,5-Dichlorohydroquinone; Chlorohydroquinone; 2,5-Dichlorophenol; cis,cis-4-Hydroxymuconic semialdehyde; Chloroacetic acid; beta-1,2,3,4,5,6-Hexachlorocyclohexane; delta-3,4,5,6-Tetrachlorocyclohexene; Chlorobenzene; Lindane; 4-Chlorophenoxyacetate; 5-Chloro-2-hydroxymuconic semialdehyde; Protoanemonin; cis-Acetylacrylate; 1,4-Dichlorobenzene; 3,6-Dichloro-cis-1,2-dihydroxycyclohexa-3,5-diene; 3,6-Dichlorocatechol; 2,5-Dichloro-cis,cis-muconate; 2,6-Dichlorophenol; 2,6-Dichlorohydroquinone; 2,4,6-Trichlorophenol; 2,3,6-Trichlorohydroquinone; 2,4,5-Trichlorophenoxyacetic acid; 2,4,5-Trichlorophenol; 5-Chloro-1,2,4-trihydroxybenzene; 2-Hydroxy-1,4-benzoquinone; 5,6-Dichloro-1,3-cyclohexadiene; 3,4,6-Trichlorocatechol; 3,4,6-Trichloro-cis-1,2-dihydroxycyclohexa-3,5-diene; 2,3,5-Trichloro-cis,cis-muconate; 2,5-Dichloro-carboxymethylenebut-2-en-4-olide; 2,5-Dichloro-4-oxohex-2-enedioate; 2-Chloro-3-oxoadipate; 3-Chloro-cis-1,2-dihydroxycyclohexa-3,5-diene; trans-4-Carboxymethylenebut-2-en-4-olide; 2,4-Dichloroaniline; 4-Chloroaniline; beta-2,3,4,5,6-Pentachlorocyclohexanol; beta-2,3,5,6-Tetrachloro-1,4-cyclohexanediol; 3-Chloro-2-hydroxymuconic semialdehyde; 1,2,3,4-Tetrachlorobenzene; cis-Chlorobenzene dihydrodiol; Tetrachlorocatechol; Tetrachloro-cis,cis-muconate; 2,3,5-Trichlorodienelactone; 2,3,5-Trichloromaleylacetate; 2,4-Dichloro-3-oxoadipate; Chloranil; 2,6-Dichloro-p-benzoquinone; 2,5-Dichloro-p-benzoquinone; 5-Chloro-2-hydroxy-p-benzoquinone

The pathway described above: Chlorocyclohexane and chlorobenzene degradation - Aquitalea sp. USM4
KEGG pathway aqs00361
Class: Metabolism > Xenobiotics biodegradation and metabolism

## Related pathways
Citrate cycle (TCA cycle); Benzoate degradation; Glyoxylate and dicarboxylate metabolism
